Pathway: Lysine degradation - Gemella sp. oral taxon 928
KEGG pathway got00310
Organism: Gemella sp. oral taxon 928 (Prokaryotes > Bacteria > Bacilli > Gemella)
The steps and any description are KEGG's general ones. This genome's genes are matched to them by orthology.
Class: Metabolism > Amino acid metabolism

Reactions:
  Acetoacetyl-CoA => Acetyl-CoA. 2 Acetyl-CoA <=> CoA + Acetoacetyl-CoA (R00238, EC 2.3.1.9). Catalysed by acetyl-CoA C-acetyltransferase: AXE85_00165.
  Enzyme N6-(dihydrolipoyl)lysine => Enzyme N6-(lipoyl)lysine. Enzyme N6-(dihydrolipoyl)lysine + NAD+ <=> Enzyme N6-(lipoyl)lysine + NADH + H+ (R07618, EC 1.8.1.4). Catalysed by dihydrolipoyl dehydrogenase: AXE85_04815, AXE85_07635.
  4-Trimethylammoniobutanal => 4-Trimethylammoniobutanoate. 4-Trimethylammoniobutanal + NAD+ + H2O <=> 4-Trimethylammoniobutanoate + NADH + H+ (R03283, EC 1.2.1.3). Catalysed by aldehyde dehydrogenase (NAD+): AXE85_04955.
